EMBL GEMs Corynebacterium pilosum DSM 20521, a genome-scale metabolic model of Corynebacterium pilosum DSM 20521: subsystems with one or two reactions
The model file names no subsystems; reactions are grouped by the subsystem or pathway that their identifiers have in BiGG, VMH, KEGG or MetaCyc, so a group may be only a fragment of its pathway.

PHAs Metabolism
- (R)-3-Hydroxytetradecanoyl-[acyl-carrier protein] + Coenzyme A <=> Acyl carrier protein + (R)-3-hydroxytetradecanoyl-coa in the cytosol. 3 Hydroxyacyl ACPCoA Transacylase, no gene assigned.
- 3-Oxotetradecanoyl-CoA + H+ + Nicotinamide adenine dinucleotide phosphate - reduced <=> Nicotinamide adenine dinucleotide phosphate + (R)-3-hydroxytetradecanoyl-coa in the cytosol. 3R  3 Hydroxyacyl CoANADP oxidoreductase (EC 1.1.1.36), encoded by WP_018582412.1.

Benzoate degradation
- Coenzyme A + 3-Oxoadipyl-CoA => Acetyl-CoA + Succinyl-CoA in the cytosol. 3-oxoadipyl-CoA thiolase (EC 2.3.1.174), encoded by WP_018581366.1.

Tyrosine metabolism
- H2O + Nicotinamide adenine dinucleotide + 2-Hydroxy-5-carboxymethylmuconate-Semialdehyde => 2 H+ + Nicotinamide adenine dinucleotide - reduced + 5-Carboxymethyl-2-hydroxymuconate in the cytosol. 4 carboxy 2 hydroxymuconate 6 semialdehyde dehydrogenase (EC 1.2.1.60), no gene assigned.
- 2-Hydroxyhepta-2-4-dienedioate <=> 2-Oxohept-3-ene-1,7-dioate in the cytosol. 2-hydroxyhepta-2,4-diene-1,7-dioate isomerase, encoded by WP_018581351.1.

Lipids
- Acetyl-CoA + Decanoyl CoA <=> 3-Oxododecanoyl-CoA + Coenzyme A in the cytosol. Acetyl CoA C acyltransferase  decanoyl CoA (EC 2.3.1.16), no gene assigned.
- Nicotinamide adenine dinucleotide + Decanoyl CoA <=> Trans-Dec-2-enoyl-CoA + H+ + Nicotinamide adenine dinucleotide - reduced in the cytosol. Acyl CoA dehydrogenase  decanoyl CoA (EC 1.1.1, 1.3.99.3), no gene assigned.

Aminosugars metabolism
- N-Acetyl-D-glucosamine 6-phosphate <=> N-Acetyl-D-glucosamine 1-phosphate in the cytosol. Phosphoacetylglucosamine mutase (EC 5.4.2.3), encoded by WP_018582523.1.

Carbohydrate Metabolism
- (S)-2-Acetolactate + H+ => CO2 + R Acetoin in the cytosol. Acetolactate decarboxylase (EC 4.1.1.5), encoded by WP_026254313.1.

Vitamins & Cofactor Biosynthesis
- Acyl carrier protein + H2O => Apoprotein + H+ + Pantetheine 4'-phosphate in the cytosol. [acyl-carrier-protein] phosphodiesterase (EC 3.1.4.14), encoded by WP_018581497.1.

Propanoate metabolism
- ATP + Coenzyme A + Propionate (n-C3:0) => AMP + Propanoyl-CoA + Diphosphate in the cytosol. Acetyl-CoA synthase (propionate) (EC 6.2.1.17), encoded by WP_018581420.1.

Butanoate metabolism
- Nicotinamide adenine dinucleotide + R Acetoin => H+ + Nicotinamide adenine dinucleotide - reduced + Diacetyl in the cytosol. Acetoin dehydrogenase (EC 1.1.1.303), encoded by WP_018581234.1.
- CO2 + H2O <=> H+ + Bicarbonate in the cytosol. HCO3 equilibration reaction (EC 4.2.1.1), encoded by WP_018582795.1 (can also be spontaneous).

Nucleotide Metabolism
- AMP + Inorganic triphosphate <=> ADP + Diphosphate in the cytosol. Adenylate kinase (Inorganic triphosphate) (EC 2.7.4.3), encoded by WP_018581652.1.

Thiamine metabolism
- 5-amino-1-(5-phospho-D-ribosyl)imidazole + 2 H+ => 4-Amino-5-hydroxymethyl-2-methylpyrimidine + Glycolaldehyde + Phosphate in the cytosol. 4 amino 5 hydroxymethyl 2 methylpyrimidine synthetase, no gene assigned.
- H2O + Thiamin => 4-Amino-5-hydroxymethyl-2-methylpyrimidine + 4-Methyl-5-(2-hydroxyethyl)-thiazole + H+ in the cytosol. Thiaminase (EC 3.5.99.2), no gene assigned.

IMP Biosynthesis
- 5-amino-1-(5-phospho-D-ribosyl)imidazole + CO2 <=> 5-amino-1-(5-phospho-D-ribosyl)imidazole-4-carboxylate + H+ in the cytosol. Phosphoribosylaminoimidazole carboxylase (EC 4.1.1.21), encoded by (WP_018581384.1 and WP_026254312.1) or (WP_018581395.1 and WP_026254312.1).

Stickland Reaction
- 2-Oxoglutarate + D-Alanine <=> D-Glutamate + Pyruvate in the cytosol. D-alanine transaminase (EC 2.6.1.21), no gene assigned.

Glycerolipid metabolism
- D-Glyceraldehyde + H+ + Nicotinamide adenine dinucleotide phosphate - reduced => Glycerol + Nicotinamide adenine dinucleotide phosphate in the cytosol. Alcohol dehydrogenase  glycerol  NADP (EC 1.1.1.72), encoded by WP_018580800.1.

Ubiquinone Biosynthesis
- 2-Demethylmenaquinone 8 + S-Adenosyl-L-methionine + H+ => S-Adenosyl-L-homocysteine + Menaquinol 8 in the cytosol. S-adenosylmethione:2-demthylmenaquinone methyltransferase (menaquinone 8), encoded by WP_018581588.1.

Starch metabolism
- 199 H2O + Amylose (n=300 repeat units, alpha-1,4-glc) => 100 D-Glucose + 100 Maltose in the extracellular space. Amylose hydrolysis by alpha-1,4-amylase, encoded by WP_018582451.1.

beta-Alanine metabolism
- Beta-Alanine + Pyruvate <=> L-Alanine + Malonate semialdehyde in the cytosol. B alanine pyruvate aminotransferase (EC 2.6.1.18), no gene assigned.

Starch and sucrose metabolism
- H2O + Cellobiose => 2 D-Glucose in the cytosol. Beta-glucosidase (EC 3.2.1.74), encoded by WP_018581810.1 or WP_018582421.1.
- H2O + Maltose => 2 D-Glucose in the cytosol. Alpha glucosidase (EC 3.2.1.20), encoded by WP_018580833.1.

Aromatic Compound degradation
- Coenzyme A + 4 H+ + O-Succinylbenzoyl-CoA <=> Succinyl-CoA + Benzoyl-CoA in the cytosol. Benzoylsuccinyl-CoA thiolase, no gene assigned.
- 4 H+ + Succinyl-CoA + Benzoate <=> Succinate + Benzoyl-CoA in the cytosol. Succinyl:benzoate CoA transferase, no gene assigned.

Alternate Carbon and Nitrogen source, Amines and Polyamines Metabolism
- H2O + Choline sulfate => Choline + H+ + Sulfate in the cytosol. CHOLINE-SULFATASE-RXN (EC 3.1.6.6), encoded by WP_081618057.1.

Glycine, serine and threonine metabolism
- Hydrogen sulfide + L-Serine => L-Cysteine + H2O in the cytosol. L-cysteine (EC 4.2.1.22), encoded by WP_018581782.1.
- Glycine + H+ + Lipoylprotein => CO2 + S Aminomethyldihydrolipoylprotein in the cytosol. Glycine-cleavage complex (EC 1.4.4.2), encoded by WP_018580651.1.

Pyrimidine metabolism
- CTP + H+ + H2O => Ammonium + UTP in the cytosol. DCTP deaminase (EC 3.5.4.13), encoded by WP_018582300.1.

Secondary transporters
- 2-Dehydro-3-deoxy-D-gluconate [extracellular space] + H+ [extracellular space] <=> 2-Dehydro-3-deoxy-D-gluconate [cytosol] + H+ [cytosol]. 2-dehydro-3-deoxy-D-gluconate transport via proton symport, reversible, no gene assigned.
- H+ [extracellular space] + D-Sorbitol [extracellular space] => H+ [cytosol] + D-Sorbitol [cytosol]. D sorbitol transport in via proton symport, encoded by WP_018582208.1.

Purine metabolism
- ATP + Deoxyguanosine => ADP + DGMP + H+ in the cytosol. Deoxyguanosine kinase (EC 2.7.1.113, 2.7.1.145, 2.7.1.74), no gene assigned.
- ATP + IDP => ADP + ITP in the cytosol. Nucleoside diphosphate kinase  ATPIDP (EC 2.7.4.6), encoded by WP_018582136.1.

Folate biosynthesis
- Dihydroneopterin => Glycolaldehyde + 2 Amino 4 hydroxy 6 hydroxymethyl 7 8 dihydropteridine in the cytosol. Dihydroneopterin aldolase, no gene assigned.
- Chorismate + Ammonium => 4-amino-4-deoxychorismate + H2O in the cytosol. PABB (EC 2.6.1.85), no gene assigned.

UTP/CTP de novo Synthesis
- (S)-Dihydroorotate + Menaquinone 6 <=> Orotate + Menaquinol 6 in the cytosol. DHORD3 (EC 1.3.3.1), encoded by WP_018581969.1.

Phenylacetyl-CoA pathway
- Coenzyme A + 2 H2O + 1,2-Dihydroxy-1,2-dihydrophenylacetyl-CoA => (3S)-3-Hydroxyadipyl-CoA + Acetyl-CoA + H+ + H2 in the cytosol. 1,2-Dihydroxy-1,2-dihydrophenylacetyl-CoA Hydratase/Isomerase/Ketothiolase complex, encoded by (WP_018581013.1 and WP_018581362.1 and WP_018581366.1) or (WP_018581362.1 and WP_018581366.1 and WP_018581367.1).

Riboflavin metabolism
- GTP + 3 H2O => Formate + 2 H+ + Diphosphate + 2 5 Diamino 6 hydroxy 4 5 phosphoribosylamino pyrimidine in the cytosol. GTP cyclohydrolase II, encoded by WP_018582022.1.
- H+ + H2O + 2 5 Diamino 6 hydroxy 4 5 phosphoribosylamino pyrimidine => 5-Amino-6-(5'-phosphoribosylamino)uracil + Ammonium in the cytosol. Diaminohydroxyphosphoribosylaminopyrimidine deaminase, encoded by WP_018582024.1.

Fatty Acid Degradation
- ATP + Coenzyme A + Tetradecanoate (n-C14:0) => AMP + Diphosphate + Tetradecanoyl-CoA (n-C14:0CoA) in the cytosol. Fatty acid  CoA ligase  tetradecanoate, encoded by WP_018581533.1 or WP_018581808.1.

Methane metabolism
- Formate + Nicotinamide adenine dinucleotide => CO2 + Nicotinamide adenine dinucleotide - reduced in the cytosol. Formate dehydrogenase (EC 1.2.1.2), encoded by WP_018581637.1 and WP_026254345.1.

One carbon pool by folate
- 5,6,7,8-Tetrahydrofolate + S Aminomethyldihydrolipoylprotein => 5,10-Methylenetetrahydrofolate + Ammonium + Dihydrolipolprotein in the cytosol. Glycine cleavage complex (EC 2.1.2.10), encoded by WP_018580652.1 or (WP_018580652.1 and WP_018580653.1).

Glucan Metabolism
- 3 H2O + Beta-1,3/1,4-glucan (Barley, n=4, Glc beta1->3,4 Glc) => 4 D-Glucose in the cytosol. Glucan hydrolysis by beta-1,4- and beta-1,3 glucosidase, encoded by WP_018581810.1 or WP_018582421.1.
- 5 H2O + Beta-1,3/1,4-glucan (Barley, n=6, Glc beta1->3,4 Glc) => 6 D-Glucose in the cytosol. Glucan hydrolysis by beta-1,4- and beta-1,3 glucosidase, encoded by WP_018581810.1 or WP_018582421.1.

Glyoxylate Metabolism
- ATP + (R)-Glycerate => 3-Phospho-D-glycerate + ADP + H+ in the cytosol. Glycerate kinase (EC 2.7.1.31), encoded by WP_018580476.1 or WP_081617999.1.
- Glyoxylate + H+ + Nicotinamide adenine dinucleotide - reduced => Glycolate + Nicotinamide adenine dinucleotide in the cytosol. Glycolate dehydrogenase (NAD) (EC 1.1.1.79), encoded by WP_018582128.1.

Glycogen Metabolism
- 1124 H2O + Glycogen (n=1500 repeat units) (glc alpha 1,4/6 glc) => 750 D-Glucose + 375 Maltose in the extracellular space. Glycogen hydrolysis by samylases, encoded by WP_018582451.1.

Glyoxylate and dicarboxylate metabolism
- Glycolate + O2 => Glyoxylate + Hydrogen peroxide in the cytosol. Glycolate oxidase (EC 1.1.3.15), no gene assigned.
- Glyoxylate + L-Serine <=> Glycine + Hydroxypyruvate in the cytosol. Serine-glyoxilate aminotransferase (EC 2.6.1.45), no gene assigned.

Carbohydrates and related molecules
- ATP + D Gluconate => 6-Phospho-D-gluconate + ADP + H+ in the cytosol. Gluconokinase (EC 2.7.1.12), no gene assigned.

Glutathione metabolism
- 2 Reduced glutathione + Hydrogen peroxide => Oxidized glutathione + 2 H2O in the cytosol. Glutathione peridoxase (EC 1.11.1.9), encoded by WP_018582762.1.

Putative Transporters
- 3-hydroxycinnamic acid [extracellular space] + H+ [extracellular space] <=> 3-hydroxycinnamic acid [cytosol] + H+ [cytosol]. 3-hydroxycinnamic acid transport via proton symport, reversible, encoded by WP_018581895.1.
- 3-(3-hydroxy-phenyl)propionate [extracellular space] + H+ [extracellular space] <=> 3-(3-hydroxy-phenyl)propionate [cytosol] + H+ [cytosol]. 3-(3-hydroxyphenyl)propionate transport via proton symport, reversible, encoded by WP_018581895.1.

Glycine, serine, alanine, and threonine metabolism
- L-Homoserine + Nicotinamide adenine dinucleotide <=> L-Aspartate 4-semialdehyde + H+ + Nicotinamide adenine dinucleotide - reduced in the cytosol. HSDx (EC 1.1.1.3), encoded by WP_018580869.1.

Channel-type facilitator
- Potassium [cytosol] + H+ [extracellular space] => H+ [cytosol] + Potassium [extracellular space]. Potassium transport out via proton antiport, encoded by WP_018581019.1 or WP_018581020.1 or WP_018581021.1.

Laminarine Metabolism
- H2O + Laminaribiose => 2 D-Glucose in the cytosol. Laminaribiase, encoded by WP_018581810.1 or WP_018582421.1.

Inositol phosphate metabolism
- D-Glucose 6-phosphate => 1D-myo-Inositol 1-phosphate in the cytosol. Myo Inositol 1 phosphate synthase (EC 5.5.1.4), encoded by WP_018581201.1.

1 2 Propanediol Catabolism
- Coenzyme A + Nicotinamide adenine dinucleotide + Propanal <=> H+ + Nicotinamide adenine dinucleotide - reduced + Propanoyl-CoA in the cytosol. Methylmalonate-semialdehyde dehydrogenase (propanol) (EC 1.2.1.87), encoded by WP_018581414.1.

Inositol Metabolism
- Coenzyme A + Malonate semialdehyde + Nicotinamide adenine dinucleotide => Acetyl-CoA + CO2 + Nicotinamide adenine dinucleotide - reduced in the cytosol. Methylmalonate-semialdehyde dehydrogenase (malonic semialdehyde) (EC 1.2.1.27), encoded by WP_018581414.1.

Sugar Metabolism
- Maltoheptaose => Maltooligosyltrehalose in the cytosol. MOTS, encoded by WP_018580577.1.
- H2O + Maltooligosyltrehalose => Maltopentaose + Trehalose in the cytosol. MOTH, encoded by WP_018580582.1.

Sulfur metabolism
- H2O + Bimane conjugated mycothiol (mtb) => 1D-myo-inositol 2-deoxy-D-glucopyranoside + Acetyl-cystine-bimane in the cytosol. MSHAMID, encoded by WP_018581692.1.
- Acetyl-CoA + Cys-1D-myo-inositol 2-deoxy-D-glucopyranoside => Coenzyme A + Mycothiol (reduced) in the cytosol. Mycothiol synthase, encoded by WP_018582750.1.

NAD Metabolism
- ATP + Deamino-NAD+ + L-Glutamine + H2O => AMP + L-Glutamate + H+ + Nicotinamide adenine dinucleotide + Diphosphate in the cytosol. Nicotinate-mononucleotide adenylyltransferase (EC 6.3.5.1), encoded by WP_026254226.1.

Nicotinate and nicotinamide metabolism
- H+ + Nicotinate + 5-Phospho-alpha-D-ribose 1-diphosphate => Nicotinate D-ribonucleotide + Diphosphate in the cytosol. NAPRTase (EC 2.4.2.11), encoded by WP_026254426.1.

Biomass and maintenance functions
- ATP + H2O => ADP + H+ + Phosphate in the cytosol. Nucleoside-triphosphatase (ATP) (EC 3.6.4.9), encoded by WP_018581472.1 or WP_018581953.1 or WP_018582272.1.
- ATP + H2O => ADP + H+ + Phosphate in the cytosol. ATP maintenance requirement (EC 3.6.1.15, 3.6.1.3, 3.6.1.5), spontaneous (no gene).

Amino Acid Metabolism
- Glyceraldehyde 3-phosphate + L-Glutamine + Alpha-D-Ribose 5-phosphate => L-Glutamate + H+ + 3 H2O + Phosphate + Pyridoxal 5'-phosphate in the cytosol. Pyridoxal-5-phosphate synthase, no gene assigned.
- N2-Acetyl-L-ornithine + L-Glutamate <=> N-Acetyl-L-glutamate + Ornithine in the cytosol. Ornithine transacetylase (EC 2.3.1.35), encoded by WP_018581435.1 or WP_081618061.1.

Aromatic Acid Breakdown
- Phenylacetic acid [extracellular space] <=> Phenylacetic acid [periplasm]. Phenylacetic acid transport via outer membrane porin, encoded by WP_018581708.1.

Gluconeogenesis
- H+ + Pyruvate + Lipoamide => CO2 + S-Acetyldihydrolipoamide in the cytosol. Pyruvate dehydrogenase (lipoamide) (EC 1.2.4.1), encoded by WP_018581509.1.
- Coenzyme A + S-Acetyldihydrolipoamide <=> Acetyl-CoA + Dihydrolipoamide in the cytosol. Pyruvate dehydrogenase (dihydrolipoamide) reversible (EC 2.3.1.12), no gene assigned.

Phenylalanine metabolism
- H2 + O2 + Phenylacetyl-CoA => 1,2-Dihydroxy-1,2-dihydrophenylacetyl-CoA in the cytosol. Phenylacetyl-CoA oxygenase/reductase, encoded by WP_018581368.1 and WP_018581369.1 and WP_018581370.1 and WP_018581371.1 and WP_018581372.1.

Respiration
- ATP + Diphosphate => ADP + Inorganic triphosphate in the cytosol. Polyphosphate kinase, encoded by WP_018582045.1.
- ATP + Phosphate => ADP + Diphosphate in the cytosol. Polyphosphate kinase, encoded by WP_018582045.1.

CoA Biosynthesis
- D-4'-Phosphopantothenate + ATP + L-Cysteine => N-((R)-4-Phosphopantothenoyl)-L-cysteine + AMP + H+ + Diphosphate in the cytosol. 4'-Phosphopantothenate:L-cysteine ligase (EC 6.3.2.5), encoded by WP_018582031.1.

Raffinose Metabolism
- H2O + Raffinose => D-Fructose + Melibiose in the cytosol. Raffinose hydrolyzing enzyme (EC 3.2.1.26), encoded by WP_018580915.1.

Nucleotides
- ATP + H+ + Sulfate => Adenosine 5'-phosphosulfate + Diphosphate in the cytosol. Sulfate adenylyltransferase (EC 2.7.7.4), encoded by WP_018582279.1 and WP_026254434.1.

Cofactor Metabolism
- Isochorismate + Succinic semialdehyde => 2-Succinyl-6-hydroxy-2,4-cyclohexadiene-1-carboxylate + Pyruvate in the cytosol. SHCHCS, encoded by WP_018581584.1.
- Fe2+ + Sirohydrochlorin 2 => 2 H+ + Siroheme in the cytosol. SHCHF2, encoded by WP_018580497.1.

Oxidoreduction of electron transfer metabolites
- H+ + Nicotinamide adenine dinucleotide phosphate - reduced + Succinyl-CoA <=> Coenzyme A + Nicotinamide adenine dinucleotide phosphate + Succinic semialdehyde in the cytosol. Succinyl-coA reductase (NADPH) (EC 1.2.1.76), encoded by WP_018580692.1.

SUCC transport
- ATP [cytosol] + H2O [cytosol] + Succinate [extracellular space] => ADP [cytosol] + H+ [cytosol] + Phosphate [cytosol] + Succinate [cytosol]. Succinate transport via ABC system, encoded by WP_018580495.1.

Lipopolysaccharide biosynthesis
- DTDP-L-rhamnose + Nicotinamide adenine dinucleotide phosphate <=> DTDP-4-dehydro-6-deoxy-L-mannose + H+ + Nicotinamide adenine dinucleotide phosphate - reduced in the cytosol. DTDP-4-dehydrorhamnose reductase (EC 1.1.1.133), encoded by WP_018581500.1.

Cofactor and Prosthetic Group Metabolism
- Hydrogen peroxide + Reduced thioredoxin => 2 H2O + Oxidized thioredoxin in the cytosol. Hydrogen peroxide reductase (thioredoxin) (EC 1.11.1.16), encoded by WP_018582762.1 or (WP_018581889.1 and WP_018582212.1).

Tryptophan metabolism
- 2-Oxoglutarate + L-Tryptophan <=> L-Glutamate + Indolepyruvate in the cytosol. Tryptophan transaminase (EC 2.6.1.27), encoded by WP_018582098.1.

UREA CYCLE
- 2 H+ + H2O + Urea => CO2 + 2 Ammonium in the cytosol. Urease (EC 3.5.1.5), encoded by WP_018582705.1 and WP_018582706.1 and WP_018582707.1 and WP_018582708.1 and WP_018582709.1 and WP_018582710.1 and WP_018582711.1.